Pathway: Lipoic acid metabolism - Natranaeroarchaeum sulfidigenes
KEGG pathway hara00785
Organism: Natranaeroarchaeum sulfidigenes (Prokaryotes > Archaea > Methanobacteriota > Natranaeroarchaeum)
Projected from a reference pathway through KEGG orthologs, so not all of it need apply to this organism.
Class: Metabolism > Metabolism of cofactors and vitamins

[Pyruvate oxidation, pyruvate => acetyl-CoA (module M00307, complete in this genome)]
1. Pyruvate + Thiamin diphosphate => 2-(alpha-Hydroxyethyl)thiamine diphosphate. Pyruvate + Thiamin diphosphate <=> 2-(alpha-Hydroxyethyl)thiamine diphosphate + CO2 (R00014, EC 1.2.4.1). Catalysed by pyruvate dehydrogenase E1 component subunit alpha: acoA (AArcS_0312), acoA2 (AArcS_0434); pyruvate dehydrogenase E1 component subunit beta: acoB (AArcS_0311).
2. 2-(alpha-Hydroxyethyl)thiamine diphosphate + Enzyme N6-(lipoyl)lysine <=> [Dihydrolipoyllysine-residue acetyltransferase] S-acetyldihydrolipoyllysine + Thiamin diphosphate (R03270, EC 1.2.4.1). Catalysed by pyruvate dehydrogenase E1 component subunit alpha: acoA, acoA2; pyruvate dehydrogenase E1 component subunit beta: acoB.
3. [Dihydrolipoyllysine-residue acetyltransferase] S-acetyldihydrolipoyllysine => Acetyl-CoA + Enzyme N6-(dihydrolipoyl)lysine. Acetyl-CoA + Enzyme N6-(dihydrolipoyl)lysine <=> CoA + [Dihydrolipoyllysine-residue acetyltransferase] S-acetyldihydrolipoyllysine (R02569, EC 2.3.1.12). Catalysed by pyruvate dehydrogenase E2 component (dihydrolipoyllysine-residue acetyltransferase): aceF (AArcS_0310).
- Alternative to steps 1-3: Pyruvate => Acetyl-CoA. Pyruvate + CoA + NAD+ <=> Acetyl-CoA + CO2 + NADH + H+ (R00209, EC 1.2.1.104). Catalysed by pyruvate dehydrogenase E1 component subunit alpha: acoA, acoA2; pyruvate dehydrogenase E1 component subunit beta: acoB; dihydrolipoyl dehydrogenase: lpd (AArcS_0307), lpd2 (AArcS_1467); pyruvate dehydrogenase E2 component (dihydrolipoyllysine-residue acetyltransferase): aceF. Alternatively: 2 Reduced ferredoxin + Acetyl-CoA + CO2 + 2 H+ <=> 2 Oxidized ferredoxin + Pyruvate + CoA (R01196, EC 1.2.7.1). Catalysed by pyruvate ferredoxin oxidoreductase alpha subunit: porA (AArcS_1987); pyruvate ferredoxin oxidoreductase beta subunit: porB (AArcS_1988).
4. Enzyme N6-(dihydrolipoyl)lysine <=> Enzyme N6-(lipoyl)lysine. Enzyme N6-(dihydrolipoyl)lysine + NAD+ <=> Enzyme N6-(lipoyl)lysine + NADH + H+ (R07618, EC 1.8.1.4). Catalysed by dihydrolipoyl dehydrogenase: lpd, lpd2.

[Glycine cleavage system (module M00621, complete in this genome)]
1. Glycine + Lipoylprotein <=> [Protein]-S8-aminomethyldihydrolipoyllysine + CO2 (R03425, EC 1.4.4.2). Catalysed by glycine cleavage system P protein (glycine dehydrogenase) subunit 1: gcvP (AArcS_0719); glycine cleavage system P protein (glycine dehydrogenase) subunit 2: gcvP2 (AArcS_0720).
2. [Protein]-S8-aminomethyldihydrolipoyllysine + Tetrahydrofolate <=> Dihydrolipoylprotein + 5,10-Methylenetetrahydrofolate + Ammonia (R04125, EC 2.1.2.10). Catalysed by glycine cleavage system T protein (aminomethyltransferase): gcvT (AArcS_0716), gcvT2 (AArcS_3009).
3. Dihydrolipoylprotein <=> Lipoylprotein. Dihydrolipoylprotein + NAD+ <=> Lipoylprotein + NADH + H+ (R03815, EC 1.8.1.4). Catalysed by dihydrolipoyl dehydrogenase: lpd, lpd2.
4. From the substrate of step 2: Glycine + Tetrahydrofolate => Ammonia + 5,10-Methylenetetrahydrofolate. Glycine + Tetrahydrofolate + NAD+ <=> 5,10-Methylenetetrahydrofolate + Ammonia + CO2 + NADH + H+ (R01221, EC 1.4.1.27). Catalysed by glycine cleavage system P protein (glycine dehydrogenase) subunit 1: gcvP; glycine cleavage system P protein (glycine dehydrogenase) subunit 2: gcvP2; dihydrolipoyl dehydrogenase: lpd, lpd2; glycine cleavage system T protein (aminomethyltransferase): gcvT, gcvT2; glycine cleavage system H protein: gcvH (AArcS_0717).

[Lipoic acid biosynthesis, plants and bacteria, octanoyl-ACP => dihydrolipoyl-E2/H (module M00881, partly present)]
1. Octanoyl-[acp] => [Lipoyl-carrier protein E2]-N6-octanoyl-L-lysine. Reaction R12427. No gene is listed for this step.
2. [Lipoyl-carrier protein E2]-N6-octanoyl-L-lysine => Enzyme N6-(dihydrolipoyl)lysine. [Lipoyl-carrier protein E2]-N6-octanoyl-L-lysine + [Fe-S] cluster scaffold protein carrying a [4Fe-4S]2+ cluster + 2 S-Adenosyl-L-methionine + 2 Reduced [2Fe-2S] ferredoxin + 8 H+ <=> Enzyme N6-(dihydrolipoyl)lysine + [Fe-S] cluster scaffold protein + 2 Hydrogen sulfide + 4 Fe2+ + 2 L-Methionine + 2 5'-Deoxyadenosine + 2 Oxidized [2Fe-2S] ferredoxin (R12423, EC 2.8.1.8). Catalysed by lipoyl synthase: lipA (AArcS_0208).
3. From the substrate of step 1: Octanoyl-[acp] => [Glycine cleavage system H]-N6-octanoyl-L-lysine. Reaction R12428. No gene is listed for this step.
4. [Glycine cleavage system H]-N6-octanoyl-L-lysine => Dihydrolipoylprotein. [Glycine cleavage system H]-N6-octanoyl-L-lysine + [Fe-S] cluster scaffold protein carrying a [4Fe-4S]2+ cluster + 2 S-Adenosyl-L-methionine + 2 Reduced [2Fe-2S] ferredoxin + 8 H+ <=> Dihydrolipoylprotein + [Fe-S] cluster scaffold protein + 2 Hydrogen sulfide + 4 Fe2+ + 2 L-Methionine + 2 5'-Deoxyadenosine + 2 Oxidized [2Fe-2S] ferredoxin (R12424, EC 2.8.1.8). Catalysed by lipoyl synthase: lipA.

[Further reactions]
- Dihydrolipoylprotein => Enzyme N6-(dihydrolipoyl)lysine. Dihydrolipoylprotein + Lipoyl-carrier protein E2 <=> Glycine cleavage system H + Enzyme N6-(dihydrolipoyl)lysine (R12432, EC 2.3.1.204). Catalysed by lipoyl-[GcvH]:protein N-lipoyltransferase: lplA (AArcS_0182).
- (R)-Lipoate => Lipoyl-AMP. ATP + (R)-Lipoate <=> Diphosphate + Lipoyl-AMP (R07770, EC 6.3.1.20). Catalysed by lipoate---protein ligase: lplA2 (AArcS_2258).
- Octanoic acid => [Lipoyl-carrier protein E2]-N6-octanoyl-L-lysine. ATP + Octanoic acid + Lipoyl-carrier protein E2 <=> [Lipoyl-carrier protein E2]-N6-octanoyl-L-lysine + AMP + Diphosphate (R12429, EC 6.3.1.20). Catalysed by lipoate---protein ligase: lplA2.
- (R)-Lipoate => Lipoylprotein. ATP + (R)-Lipoate + Glycine cleavage system H <=> Lipoylprotein + AMP + Diphosphate (R12433, EC 6.3.1.20). Catalysed by lipoate---protein ligase: lplA2.
- Dihydrolipoate => Dihydrolipoyl-AMP. ATP + Dihydrolipoate <=> Dihydrolipoyl-AMP + Diphosphate (R12434). Catalysed by lipoate---protein ligase: lplA2.
- (R)-Lipoate => Enzyme N6-(lipoyl)lysine. ATP + (R)-Lipoate + Lipoyl-carrier protein E2 <=> Enzyme N6-(lipoyl)lysine + AMP + Diphosphate (R12449, EC 6.3.1.20). Catalysed by lipoate---protein ligase: lplA2.

[Modules complete in this genome]
- Glycine cleavage system (M00621)
- Pyruvate oxidation, pyruvate => acetyl-CoA (M00307)
